L-isoleucine biosynthesis in Pseudocercospora eumusae

Class: Amino-acid biosynthesis. Proteins placed by automatic annotation (unreviewed entries).

Sub-pathway: 2-oxobutanoate from L-threonine
Step 1 of 1: threonine ammonia-lyase (EC 4.3.1.19). Genes: AC578_1383 (A0A139HUY7)
  L-threonine = 2-oxobutanoate + NH4(+) [RHEA:22108]

Sub-pathway: L-isoleucine from 2-oxobutanoate
Step 1 of 4: acetolactate synthase (EC 2.2.1.6). Genes: AC578_4849 (A0A139HC51), AC578_8407 (A0A139HS09)
  2 pyruvate + H(+) = (2S)-2-acetolactate + CO2 [RHEA:25249]
Step 2 of 4: ketol-acid reductoisomerase (NADP(+)) (EC 1.1.1.86); ketol-acid reductoisomerase [NAD(P)(+)] (EC 1.1.1.383). Genes: AC578_1025 (A0A139HTI1)
  (2R)-2,3-dihydroxy-3-methylbutanoate + NADP(+) = (2S)-2-acetolactate + NADPH + H(+) [RHEA:22068]
  (2R,3R)-2,3-dihydroxy-3-methylpentanoate + NADP(+) = (S)-2-ethyl-2-hydroxy-3-oxobutanoate + NADPH + H(+) [RHEA:13493]
Step 3 of 4: dihydroxy-acid dehydratase (EC 4.2.1.9). Genes: AC578_1016 (A0A139HTL1)
  (2R,3R)-2,3-dihydroxy-3-methylpentanoate = (S)-3-methyl-2-oxopentanoate + H2O [RHEA:27694]
  (2R)-2,3-dihydroxy-3-methylbutanoate = 3-methyl-2-oxobutanoate + H2O [RHEA:24809]

Not placed at a step:
Other members. Genes: AC578_1933 (A0A139HDK6)
